# Sulfur relay system - Trametes versicolor
KEGG pathway tvs04122
Organism: Trametes versicolor (Eukaryotes > Fungi > Basidiomycetes > Agaricomycetes)
Projected from a reference pathway through KEGG orthologs, so not all of it need apply to this organism.
Only part of this genome's gene assignments is listed here.
Class: Genetic Information Processing > Folding, sorting and degradation

Ubiquitin and ubiquitin-like proteins (Ubls) are signalling messengers that control many cellular functions, such as cell proliferation, apoptosis, and DNA repair. It is suggested that Ub-protein modification evolved from prokaryotic sulfurtransfer systems. Molybdenum cofactor (Moco) and thiamin are sulfur-containing cofactors whose biosynthesis includes a key sulfur transfer step that uses unique sulfur carrier proteins, MoaD and ThiS. Ubiquitin, MoaD, and ThiS are all structurally related proteins whose C-termini are activated through adenylation by homologous E1-like enzymes. s2T biosynthesis may share similar chemistry with Moco and thiamin synthesis. In Saccharomyces cerevisiae, Urm1 and Uba4 function as part of a ubl protein conjugation system, though they have sequence homology to bacterial sulfur-transfer enzymes and the ability to function in sulfur transfer.

Interactions and regulation (reference wiring, genes placed by orthology)
- Key: -> activation, -| inhibition, => induced expression, =| repressed expression, --- binding, -+- dissociation, ..> indirect effect, -/- lost interaction, ... state change.
- TRAVEDRAFT_57523 [iscS] -> TRAVEDRAFT_33615 [TST]

Genes
- TRAVEDRAFT_33615: Rhodanese-like protein [K01011; EC 2.8.1.1, 2.8.1.2]
- TRAVEDRAFT_57523: cysteine desulfurase NFS1 [K04487; EC 2.8.1.7]
